Pathway: Cyanoamino acid metabolism - Prescottella equi
KEGG pathway req00460
Organism: Prescottella equi (Prokaryotes > Bacteria > Actinomycetota > Prescottella)
The steps and any description are KEGG's general ones. This genome's genes are matched to them by orthology.
Class: Metabolism > Metabolism of other amino acids

## Reactions
  Formamide => Ammonia. Formamide + H2O <=> Formate + Ammonia (R00524, EC 3.5.1.49). Catalysed by formamidase: REQ_16820.
  Dhurrin => (S)-4-Hydroxymandelonitrile. Dhurrin + H2O <=> (S)-4-Hydroxymandelonitrile + beta-D-Glucose (R10035, EC 3.2.1.21). Catalysed by beta-glucosidase: REQ_10460; beta-glucosidase: REQ_20720, REQ_26810.
  Glycine <=> L-Serine. 5,10-Methylenetetrahydrofolate + Glycine + H2O <=> Tetrahydrofolate + L-Serine (R00945, EC 2.1.2.1). Catalysed by glycine hydroxymethyltransferase: glyA (REQ_13050).
  Prunasin => Mandelonitrile. Prunasin + H2O <=> Mandelonitrile + D-Glucose (R02558, EC 3.2.1.21). Catalysed by beta-glucosidase: REQ_10460; beta-glucosidase: REQ_20720, REQ_26810.
  Amygdalin => Prunasin. Prunasin + D-Glucose <=> Amygdalin + H2O (R02985, EC 3.2.1.21). Catalysed by beta-glucosidase: REQ_10460; beta-glucosidase: REQ_20720, REQ_26810.
  Lotaustralin => (2R)-2-Hydroxy-2-methylbutanenitrile. Lotaustralin + H2O <=> (2R)-2-Hydroxy-2-methylbutanenitrile + beta-D-Glucose (R10039, EC 3.2.1.21). Catalysed by beta-glucosidase: REQ_10460; beta-glucosidase: REQ_20720, REQ_26810.
  Linamarin => Acetone cyanohydrin. Linamarin + H2O <=> Acetone cyanohydrin + beta-D-Glucose (R10040, EC 3.2.1.21). Catalysed by beta-glucosidase: REQ_10460; beta-glucosidase: REQ_20720, REQ_26810.
